Peptidoglycan biosynthesis in Marixanthomonas ophiurae

Class: Cell wall biogenesis. Proteins placed by automatic annotation (unreviewed entries).

Member: D-alanine--D-alanine ligase (EC 6.3.2.4). Genes: ddl (DZ858_07560, A0A3E1QCM1)
  2 D-alanine + ATP = D-alanyl-D-alanine + ADP + phosphate + H(+) [RHEA:11224]
Member: UDP-N-acetylmuramate dehydrogenase (EC 1.3.1.98). Genes: murB (DZ858_07510, A0A3E1QCT1)
  UDP-N-acetyl-alpha-D-muramate + NADP(+) = UDP-N-acetyl-3-O-(1-carboxyvinyl)-alpha-D-glucosamine + NADPH + H(+) [RHEA:12248]
Member: glutamate racemase (EC 5.1.1.3). Genes: murI (DZ858_06110, A0A3E1QBX6)
  L-glutamate = D-glutamate [RHEA:12813]
Member: UDP-N-acetylmuramoyl-L-alanine--D-glutamate ligase (EC 6.3.2.9). Genes: murD (DZ858_06995, A0A3E1QCC4)
  UDP-N-acetyl-alpha-D-muramoyl-L-alanine + D-glutamate + ATP = UDP-N-acetyl-alpha-D-muramoyl-L-alanyl-D-glutamate + ADP + phosphate + H(+) [RHEA:16429]
Member: UDP-N-acetylglucosamine 1-carboxyvinyltransferase (EC 2.5.1.7). Genes: murA (DZ858_14525, A0A3E1Q8H6)
  phosphoenolpyruvate + UDP-N-acetyl-alpha-D-glucosamine = UDP-N-acetyl-3-O-(1-carboxyvinyl)-alpha-D-glucosamine + phosphate [RHEA:18681]
Member: UDP-N-acetylmuramate--L-alanine ligase (EC 6.3.2.8). Genes: DZ858_07010 (A0A3E1QCG7)
  UDP-N-acetyl-alpha-D-muramate + L-alanine + ATP = UDP-N-acetyl-alpha-D-muramoyl-L-alanine + ADP + phosphate + H(+) [RHEA:23372]
Member: UDP-N-acetylmuramoyl-L-alanyl-D-glutamate--2,6-diaminopimelate ligase (EC 6.3.2.13). Genes: murE (DZ858_06985, A0A3E1QCB1)
  UDP-N-acetyl-alpha-D-muramoyl-L-alanyl-D-glutamate + meso-2,6-diaminopimelate + ATP = UDP-N-acetyl-alpha-D-muramoyl-L-alanyl-gamma-D-glutamyl-meso-2,6-diaminopimelate + ADP + phosphate + H(+) [RHEA:23676]
Member: peptidoglycan glycosyltransferase (EC 2.4.99.28). Genes: mtgA (DZ858_03905, A0A3E1QAR1)
  [GlcNAc-(1->4)-Mur2Ac(oyl-L-Ala-gamma-D-Glu-L-Lys-D-Ala-D-Ala)](n)-di-trans,octa-cis-undecaprenyl diphosphate + beta-D-GlcNAc-(1->4)-Mur2Ac(oyl-L-Ala-gamma-D-Glu-L-Lys-D-Ala-D-Ala)-di-trans,octa-cis-undecaprenyl diphosphate = [GlcNAc-(1->4)-Mur2Ac(oyl-L-Ala-gamma-D-Glu-L-Lys-D-Ala-D-Ala)](n+1)-di-trans,octa-cis-undecaprenyl diphosphate + di-trans,octa-cis-undecaprenyl diphosphate + H(+) [RHEA:23708]
Member: UDP-N-acetylmuramoyl-tripeptide--D-alanyl-D-alanine ligase (EC 6.3.2.10). Genes: murF (DZ858_01165, A0A3E1Q9B3)
  D-alanyl-D-alanine + UDP-N-acetyl-alpha-D-muramoyl-L-alanyl-gamma-D-glutamyl-meso-2,6-diaminopimelate + ATP = UDP-N-acetyl-alpha-D-muramoyl-L-alanyl-gamma-D-glutamyl-meso-2,6-diaminopimeloyl-D-alanyl-D-alanine + ADP + phosphate + H(+) [RHEA:28374]
Member: phospho-N-acetylmuramoyl-pentapeptide-transferase (EC 2.7.8.13). Genes: mraY (DZ858_06990, A0A3E1QCC3)
  UDP-N-acetyl-alpha-D-muramoyl-L-alanyl-gamma-D-glutamyl-meso-2,6-diaminopimeloyl-D-alanyl-D-alanine + di-trans,octa-cis-undecaprenyl phosphate = di-trans,octa-cis-undecaprenyl diphospho-N-acetyl-alpha-D-muramoyl-L-alanyl-D-glutamyl-meso-2,6-diaminopimeloyl-D-alanyl-D-alanine + UMP [RHEA:28386]
Member: undecaprenyldiphospho-muramoylpentapeptide beta-N-acetylglucosaminyltransferase (EC 2.4.1.227). Genes: murG (DZ858_07005, A0A3E1QCD7)
  di-trans,octa-cis-undecaprenyl diphospho-N-acetyl-alpha-D-muramoyl-L-alanyl-D-glutamyl-meso-2,6-diaminopimeloyl-D-alanyl-D-alanine + UDP-N-acetyl-alpha-D-glucosamine = di-trans,octa-cis-undecaprenyl diphospho-[N-acetyl-alpha-D-glucosaminyl-(1->4)]-N-acetyl-alpha-D-muramoyl-L-alanyl-D-glutamyl-meso-2,6-diaminopimeloyl-D-alanyl-D-alanine + UDP + H(+) [RHEA:31227]
